Organism: Rattus norvegicus (translated from human by orthology)
Evidence: text mining, prediction, high-throughput screens or automatic expansion of pathway diagrams; not curated as such by hand

Text-mined or predicted regulation:
Transcription factors without a cited paper, each regulates transcription of [this gene product]: A0A8I5ZMQ8, A6IHU9, A6KC47, Egr1, Hnf4a, Prdm14, Runx1, Spi1, Tfap2c [PAZAR, DoRothEA confidence D]; A0A8I6APA0, A6HB98, A6HID6, A6JXS1, Ncoa2, Ncoa3 [ReMap, DoRothEA confidence D]; Esr1 [HOCOMOCO, PAZAR, DoRothEA confidence C]; Foxa1, Gata2, Gata3 [PAZAR, ReMap, DoRothEA confidence B]

Target: Gpatch2
Identifier: F7FA15